Pathway: Propanoate metabolism - Dechloromonas sp. HYN0024
KEGG pathway dey00640
Organism: Dechloromonas sp. HYN0024 (Prokaryotes > Bacteria > Betaproteobacteria > Dechloromonas)
Derived from the reference map by orthology, which does not show that the pathway is active here.
Class: Metabolism > Carbohydrate metabolism

[Propanoyl-CoA metabolism, propanoyl-CoA => succinyl-CoA (module M00741, partly present)]
1. Propanoyl-CoA => (S)-Methylmalonyl-CoA. ATP + Propanoyl-CoA + HCO3- <=> ADP + Orthophosphate + (S)-Methylmalonyl-CoA (R01859, EC 6.4.1.3). Catalysed by propionyl-CoA carboxylase alpha subunit: HYN24_14885; propionyl-CoA carboxylase beta subunit: HYN24_14890.
2. (S)-Methylmalonyl-CoA <=> (R)-Methylmalonyl-CoA. Reaction R02765. No gene is listed for this step.
3. (R)-Methylmalonyl-CoA <=> Succinyl-CoA (R00833, EC 5.4.99.2). Catalysed by methylmalonyl-CoA mutase: HYN24_14900.

[Further reactions]
  Propanoyl-CoA <=> Propenoyl-CoA. Electron-transferring flavoprotein + Propanoyl-CoA <=> Reduced electron-transferring flavoprotein + Propenoyl-CoA (R04432, EC 1.3.8.1). Catalysed by butyryl-CoA dehydrogenase: HYN24_00505.
  Propenoyl-CoA <=> 3-Hydroxypropionyl-CoA. 3-Hydroxypropionyl-CoA <=> Propenoyl-CoA + H2O (R03045, EC 4.2.1.17). Catalysed by enoyl-CoA hydratase: HYN24_00885; 3-hydroxyacyl-CoA dehydrogenase / enoyl-CoA hydratase / 3-hydroxybutyryl-CoA epimerase: HYN24_05790.
  (Z)-But-2-ene-1,2,3-tricarboxylate <=> (2S,3R)-3-Hydroxybutane-1,2,3-tricarboxylate. (2S,3R)-3-Hydroxybutane-1,2,3-tricarboxylate <=> (Z)-But-2-ene-1,2,3-tricarboxylate + H2O (R04425, EC 4.2.1.99). Catalysed by aconitate hydratase 2 / 2-methylisocitrate dehydratase: HYN24_09745.
  (2S,3R)-3-Hydroxybutane-1,2,3-tricarboxylate <=> Succinate. (2S,3R)-3-Hydroxybutane-1,2,3-tricarboxylate <=> Pyruvate + Succinate (R00409, EC 4.1.3.30). Catalysed by isocitrate/methylisocitrate lyase: HYN24_04580.
  Propanoyl-CoA <=> Propionyladenylate. Propionyladenylate + CoA <=> AMP + Propanoyl-CoA (R00926, EC 6.2.1.1, 6.2.1.17). Catalysed by acetyl-CoA synthetase: acs (HYN24_09270); propionyl-CoA synthetase: HYN24_10440.
  Propionyladenylate <=> Propanoate. ATP + Propanoate <=> Diphosphate + Propionyladenylate (R01354, EC 6.2.1.1, 6.2.1.17). Catalysed by acetyl-CoA synthetase: acs; propionyl-CoA synthetase: HYN24_10440.
  Propanoyl phosphate <=> Propanoyl-CoA. Propanoyl-CoA + Orthophosphate <=> Propanoyl phosphate + CoA (R00921, EC 2.3.1.8). Catalysed by phosphate acetyltransferase: HYN24_11100.
  Enzyme N6-(dihydrolipoyl)lysine => Enzyme N6-(lipoyl)lysine. Enzyme N6-(dihydrolipoyl)lysine + NAD+ <=> Enzyme N6-(lipoyl)lysine + NADH + H+ (R07618, EC 1.8.1.4). Catalysed by dihydrolipoyl dehydrogenase: lpdA (HYN24_01945), lpdA (HYN24_09580).
  Propanoate <=> Propanoyl-CoA. Acetyl-CoA + Propanoate <=> Acetate + Propanoyl-CoA (R00928, EC 2.8.3.1). Catalysed by propionate CoA-transferase: HYN24_02010.
  Propanoate <=> Propanoyl phosphate. ATP + Propanoate <=> ADP + Propanoyl phosphate (R01353, EC 2.7.2.1). Catalysed by acetate kinase: HYN24_09945, HYN24_11105.
  Propenoyl-CoA => Propanoyl-CoA. Propanoyl-CoA + NADP+ <=> Propenoyl-CoA + NADPH + H+ (R00919, EC 1.3.1.-). Catalysed by acrylyl-CoA reductase (NADPH): HYN24_01815, HYN24_10450.
  Acetyl-CoA => Malonyl-CoA. ATP + Acetyl-CoA + HCO3- <=> ADP + Orthophosphate + Malonyl-CoA (R00742, EC 6.4.1.2). Catalysed by acetyl-CoA carboxylase, biotin carboxylase subunit: accC (HYN24_14735); acetyl-CoA carboxylase carboxyl transferase subunit alpha: HYN24_03860; acetyl-CoA carboxylase carboxyl transferase subunit beta: HYN24_11470; acetyl-CoA carboxylase biotin carboxyl carrier protein: HYN24_14740.
  Succinate <=> Succinyl-CoA. ATP + Succinate + CoA <=> ADP + Orthophosphate + Succinyl-CoA (R00405, EC 6.2.1.5). Catalysed by succinyl-CoA synthetase alpha subunit: HYN24_12245; succinyl-CoA synthetase beta subunit: HYN24_12250.
  (S)-Lactate <=> Lactoyl-CoA. Lactoyl-CoA + Propanoate <=> (S)-Lactate + Propanoyl-CoA (R01449, EC 2.8.3.1). Catalysed by propionate CoA-transferase: HYN24_02010.
